MapMan bin: Vesicle trafficking > post-Golgi trafficking > vesicle tethering
Species: Elaeis guineensis
Database: MapMan bin assignment (PLAZA 5.0)
Identifier: 22.3.4
Parent bin: Vesicle trafficking > post-Golgi trafficking
Child terms with annotated genes: Vesicle trafficking > post-Golgi trafficking > vesicle tethering > RAB-GTPase activities (62); Vesicle trafficking > post-Golgi trafficking > vesicle tethering > Golgin-mediated tethering (11); Vesicle trafficking > post-Golgi trafficking > vesicle tethering > RAB-GTPase activation (24); Vesicle trafficking > post-Golgi trafficking > vesicle tethering > RAB-GTPase guanyl-nucleotide exchange (2); Vesicle trafficking > post-Golgi trafficking > vesicle tethering > RAB-GTPase membrane association (21); Vesicle trafficking > post-Golgi trafficking > vesicle tethering > RAB5-RAB7-dependent pathway (16); Vesicle trafficking > post-Golgi trafficking > vesicle tethering > TRAPP-II complex-specific components (7); Vesicle trafficking > post-Golgi trafficking > vesicle tethering > TRAPP-III-complex-specific components (3); Vesicle trafficking > post-Golgi trafficking > vesicle tethering > GARP/EARP complexes (8); Vesicle trafficking > post-Golgi trafficking > vesicle tethering > HOPS/CORVET tethering complexes (10)

Vesicle trafficking > post-Golgi trafficking > vesicle tethering > RAB-GTPase activities (62):
p5.00_sc00001_p0015, p5.00_sc00001_p0181, p5.00_sc00001_p0200, p5.00_sc00001_p0397, p5.00_sc00001_p0538, p5.00_sc00002_p0128, p5.00_sc00002_p0174, p5.00_sc00003_p0077, p5.00_sc00004_p0022, p5.00_sc00006_p0234, p5.00_sc00006_p0235, p5.00_sc00012_p0001, p5.00_sc00013_p0114, p5.00_sc00014_p0256, p5.00_sc00017_p0044, p5.00_sc00018_p0023, p5.00_sc00018_p0034, p5.00_sc00018_p0142, p5.00_sc00020_p0174, p5.00_sc00021_p0003, p5.00_sc00023_p0148, p5.00_sc00023_p0209, p5.00_sc00024_p0049, p5.00_sc00028_p0030, p5.00_sc00028_p0104,
p5.00_sc00031_p0046, p5.00_sc00031_p0060, p5.00_sc00034_p0063, p5.00_sc00034_p0064, p5.00_sc00039_p0043, p5.00_sc00045_p0087, p5.00_sc00050_p0120, p5.00_sc00051_p0074, p5.00_sc00054_p0019, p5.00_sc00059_p0114, p5.00_sc00059_p0118, p5.00_sc00060_p0014, p5.00_sc00062_p0026, p5.00_sc00065_p0019, p5.00_sc00069_p0121, p5.00_sc00080_p0103, p5.00_sc00084_p0104, p5.00_sc00087_p0015, p5.00_sc00096_p0045, p5.00_sc00099_p0089, p5.00_sc00104_p0015, p5.00_sc00134_p0079, p5.00_sc00135_p0042, p5.00_sc00140_p0051, p5.00_sc00159_p0005,
p5.00_sc00165_p0001, p5.00_sc00196_p0011, p5.00_sc00209_p0008, p5.00_sc00213_p0027, p5.00_sc00245_p0026, p5.00_sc00246_p0009, p5.00_sc00246_p0015, p5.00_sc00254_p0022, p5.00_sc00272_p0019, p5.00_sc00274_p0003, p5.00_sc00606_p0005, p5.00_sc01220_p0002

Vesicle trafficking > post-Golgi trafficking > vesicle tethering > Golgin-mediated tethering (11):
p5.00_sc00059_p0145, p5.00_sc00098_p0002, p5.00_sc00001_p0628, p5.00_sc00116_p0086, p5.00_sc00059_p0048, p5.00_sc00018_p0052, p5.00_sc00065_p0105, p5.00_sc00310_p0020, p5.00_sc00156_p0005, p5.00_sc00058_p0091, p5.00_sc00939_p0002

Vesicle trafficking > post-Golgi trafficking > vesicle tethering > RAB-GTPase activation (24):
- p5.00_sc00099_p0138
- p5.00_sc00116_p0102
- p5.00_sc00096_p0068
- p5.00_sc00002_p0299
- p5.00_sc00121_p0098
- p5.00_sc00003_p0132
- p5.00_sc00016_p0192
- p5.00_sc00060_p0084
- p5.00_sc00043_p0013
- p5.00_sc00038_p0136
- p5.00_sc00091_p0019
- p5.00_sc00506_p0004
- p5.00_sc00082_p0004
- p5.00_sc00506_p0005
- p5.00_sc00284_p0010
- p5.00_sc00406_p0001
- p5.00_sc00034_p0120
- p5.00_sc00005_p0259
- p5.00_sc00119_p0018
- p5.00_sc00006_p0138
- p5.00_sc00020_p0192
- p5.00_sc00019_p0219
- p5.00_sc00006_p0125
- p5.00_sc00077_p0067

Vesicle trafficking > post-Golgi trafficking > vesicle tethering > RAB-GTPase guanyl-nucleotide exchange (2):
p5.00_sc00020_p0157 p5.00_sc00096_p0025

Vesicle trafficking > post-Golgi trafficking > vesicle tethering > RAB-GTPase membrane association (21):
p5.00_sc00001_p0056, p5.00_sc00003_p0250, p5.00_sc00004_p0034, p5.00_sc00006_p0182, p5.00_sc00007_p0041, p5.00_sc00015_p0007, p5.00_sc00018_p0240, p5.00_sc00023_p0165, p5.00_sc00033_p0085, p5.00_sc00060_p0030, p5.00_sc00069_p0007, p5.00_sc00069_p0089, p5.00_sc00072_p0049, p5.00_sc00099_p0005, p5.00_sc00099_p0062, p5.00_sc00117_p0007, p5.00_sc00127_p0055, p5.00_sc00130_p0002, p5.00_sc00145_p0009, p5.00_sc00182_p0057, p5.00_sc00456_p0001

Vesicle trafficking > post-Golgi trafficking > vesicle tethering > RAB5-RAB7-dependent pathway (16):
p5.00_sc00004_p0022 p5.00_sc00004_p0163 p5.00_sc00005_p0006 p5.00_sc00014_p0256 p5.00_sc00017_p0044 p5.00_sc00031_p0128 p5.00_sc00037_p0063 p5.00_sc00069_p0137 p5.00_sc00080_p0103 p5.00_sc00099_p0099 p5.00_sc00165_p0001 p5.00_sc00192_p0011 p5.00_sc00195_p0017 p5.00_sc00196_p0011 p5.00_sc00250_p0001 p5.00_sc00274_p0003

Vesicle trafficking > post-Golgi trafficking > vesicle tethering > TRAPP-II complex-specific components (7):
- p5.00_sc00004_p0432
- p5.00_sc00013_p0193
- p5.00_sc00014_p0098
- p5.00_sc00025_p0048
- p5.00_sc00041_p0006
- p5.00_sc00044_p0088
- p5.00_sc00153_p0002

Vesicle trafficking > post-Golgi trafficking > vesicle tethering > TRAPP-III-complex-specific components (3):
p5.00_sc00004_p0053, p5.00_sc00026_p0075, p5.00_sc00045_p0184

Vesicle trafficking > post-Golgi trafficking > vesicle tethering > GARP/EARP complexes (8):
- p5.00_sc07582_p0001
- p5.00_sc00017_p0098
- p5.00_sc00025_p0091
- p5.00_sc00274_p0001
- p5.00_sc00379_p0001
- p5.00_sc00079_p0034
- p5.00_sc00025_p0092
- p5.00_sc00097_p0023

Vesicle trafficking > post-Golgi trafficking > vesicle tethering > HOPS/CORVET tethering complexes (10):
p5.00_sc00006_p0165, p5.00_sc00009_p0183, p5.00_sc00017_p0074, p5.00_sc00049_p0136, p5.00_sc00065_p0009, p5.00_sc00068_p0081, p5.00_sc00103_p0037, p5.00_sc00115_p0024, p5.00_sc00238_p0003, p5.00_sc00707_p0002
